MapMan bin: Protein biosynthesis > ribosome biogenesis > small ribosomal subunit (SSU) > SSU processome > pre-40S ribosomal subunit nuclear assembly > assembly factor (UTP14)
Species: Davidia involucrata
Database: MapMan bin assignment (PLAZA 5.0)
Identifier: 17.1.3.2.1.11
Parent bin: Protein biosynthesis > ribosome biogenesis > small ribosomal subunit (SSU) > SSU processome > pre-40S ribosomal subunit nuclear assembly

Genes assigned to this bin (1):
- Dinv33059
